Fatty acid synthesis in Bacteroides fragilis ERR1204056
Subsystem of AGORA2 Bacteroides fragilis ERR1204056, a genome-scale metabolic model of Bacteroides fragilis ERR1204056, version 2.01. It holds 110 reactions and 14 genes.

reaction | equation | compartment | EC | gene rule | PMID
EAR10M11x: 10-methyl-trans-undec-2-enoyl-ACPNAD+ oxidoreductase (A-specific) | 10-methyl-trans-undec-2-enoyl-ACP + H+ + NADH => 10-methyl-undecanoyl-ACP + NAD+ | cytosol | 1.3.1.9 | ERR1204056.contigs.RAST.CDS.2644 | -
3OAS10M11: 10-methyl-undecanoyl-ACPmalonyl-[acyl-carrier-protein] C-acyltransferase (decarboxylating) | 10-methyl-undecanoyl-ACP + H+ + Malonyl-[acyl-carrier protein] => 12-methyl-3-oxo-tridecanoyl-ACP + acyl carrier protein + CO2 | cytosol | 2.3.1.41 | ERR1204056.contigs.RAST.CDS.987 and (ERR1204056.contigs.RAST.CDS.218 or ERR1204056.contigs.RAST.CDS.220 or ERR1204056.contigs.RAST.CDS.2204 or ERR1204056.contigs.RAST.CDS.3689) | -
3OAR12M13: 12-methyl-3-oxo-tridecanoyl-ACPNADP+ oxidoreductase | 12-methyl-3-oxo-tridecanoyl-ACP + H+ + NADPH <=> 12-methyl-3-hydroxy-tridecanoyl-ACP + NADP+ | cytosol | 1.1.1.100 | ERR1204056.contigs.RAST.CDS.219 or ERR1204056.contigs.RAST.CDS.3740 or ERR1204056.contigs.RAST.CDS.186 | -
FAS140ACPrev: Fatty-acyl-ACP synthase (n-C14:0ACP), reversed | acyl carrier protein + CO2 + H2O + Myristoyl-ACP (n-C14:0ACP) + 2 NADP+ => Dodecanoyl-ACP (n-C12:0ACP) + 3 H+ + Malonyl-[acyl-carrier protein] + 2 NADPH | cytosol | - | - | -
3OAS140: 3-oxoacyl-[acyl-carrier-protein] synthase (n-C14:0) | Dodecanoyl-ACP (n-C12:0ACP) + H+ + Malonyl-[acyl-carrier protein] => 3-Oxotetradecanoyl-[acyl-carrier protein] + acyl carrier protein + CO2 | cytosol | 2.3.1.41 | ERR1204056.contigs.RAST.CDS.987 and (ERR1204056.contigs.RAST.CDS.2204 or ERR1204056.contigs.RAST.CDS.3689 or ERR1204056.contigs.RAST.CDS.218 or ERR1204056.contigs.RAST.CDS.220) | -
3OAR140: 3-oxoacyl-[acyl-carrier-protein] reductase (n-C14:0) | 3-Oxotetradecanoyl-[acyl-carrier protein] + H+ + NADPH <=> (R)-3-Hydroxytetradecanoyl-[acyl-carrier protein] + NADP+ | cytosol | 1.1.1.100 | ERR1204056.contigs.RAST.CDS.186 or ERR1204056.contigs.RAST.CDS.3740 or ERR1204056.contigs.RAST.CDS.219 | -
3HAD140: 3-hydroxyacyl-[acyl-carrier-protein] dehydratase (n-C14:0) | (R)-3-Hydroxytetradecanoyl-[acyl-carrier protein] => H2O + trans-Tetradec-2-enoyl-[acyl-carrier protein] | cytosol | 4.2.1.59 | - | -
EAR140x: enoyl-[acyl-carrier-protein] reductase (NADH) (n-C14:0) | H+ + NADH + trans-Tetradec-2-enoyl-[acyl-carrier protein] => Myristoyl-ACP (n-C14:0ACP) + NAD+ | cytosol | 1.3.1.9 | ERR1204056.contigs.RAST.CDS.2644 | -
3OAS160: 3-oxoacyl-[acyl-carrier-protein] synthase (n-C16:0) | H+ + Malonyl-[acyl-carrier protein] + Myristoyl-ACP (n-C14:0ACP) => 3-Oxohexadecanoyl-[acyl-carrier protein] + acyl carrier protein + CO2 | cytosol | 2.3.1.41 | ERR1204056.contigs.RAST.CDS.987 and (ERR1204056.contigs.RAST.CDS.2204 or ERR1204056.contigs.RAST.CDS.3689 or ERR1204056.contigs.RAST.CDS.218 or ERR1204056.contigs.RAST.CDS.220) | -
3OAR160: 3-oxoacyl-[acyl-carrier-protein] reductase (n-C16:0) | 3-Oxohexadecanoyl-[acyl-carrier protein] + H+ + NADPH <=> R-3-hydroxypalmitoyl-[acyl-carrier protein] + NADP+ | cytosol | 1.1.1.100 | ERR1204056.contigs.RAST.CDS.186 or ERR1204056.contigs.RAST.CDS.3740 or ERR1204056.contigs.RAST.CDS.219 | -
3HAD160: 3-hydroxyacyl-[acyl-carrier-protein] dehydratase (n-C16:0) | R-3-hydroxypalmitoyl-[acyl-carrier protein] => H2O + trans-Hexadec-2-enoyl-[acyl-carrier protein] | cytosol | 4.2.1.59 | - | -
EAR160x: enoyl-[acyl-carrier-protein] reductase (NADH) (n-C16:0) | H+ + NADH + trans-Hexadec-2-enoyl-[acyl-carrier protein] => NAD+ + Palmitoyl-ACP (n-C16:0ACP) | cytosol | 1.3.1.9 | ERR1204056.contigs.RAST.CDS.2644 | -
3OAS180: 3-oxoacyl-[acyl-carrier-protein] synthase (n-C18:0) | H+ + Malonyl-[acyl-carrier protein] + Palmitoyl-ACP (n-C16:0ACP) => 3-Oxooctadecanoyl-[acyl-carrier protein] + acyl carrier protein + CO2 | cytosol | 2.3.1.41 | ERR1204056.contigs.RAST.CDS.987 and (ERR1204056.contigs.RAST.CDS.220 or ERR1204056.contigs.RAST.CDS.218 or ERR1204056.contigs.RAST.CDS.2204 or ERR1204056.contigs.RAST.CDS.3689) | -
3OAR180: 3-oxoacyl-[acyl-carrier-protein] reductase (n-C18:0) | 3-Oxooctadecanoyl-[acyl-carrier protein] + H+ + NADPH <=> (R)-3-Hydroxyoctadecanoyl-[acyl-carrier protein] + NADP+ | cytosol | 1.1.1.100 | ERR1204056.contigs.RAST.CDS.219 or ERR1204056.contigs.RAST.CDS.3740 or ERR1204056.contigs.RAST.CDS.186 | -
3HAD180: 3-hydroxyacyl-[acyl-carrier-protein] dehydratase (n-C18:0) | (R)-3-Hydroxyoctadecanoyl-[acyl-carrier protein] => H2O + trans-octadec-2-enoyl-[acyl-carrier protein] | cytosol | 4.2.1.59 | - | -
EAR180x: enoyl-[acyl-carrier-protein] reductase (NADH) (n-C18:0) | H+ + NADH + trans-octadec-2-enoyl-[acyl-carrier protein] => NAD+ + Octadecanoyl-ACP (n-C18:0ACP) | cytosol | 1.3.1.9 | ERR1204056.contigs.RAST.CDS.2644 | -
3OAS100: 3-oxoacyl-[acyl-carrier-protein] synthase (n-C10:0) | H+ + Malonyl-[acyl-carrier protein] + Octanoyl-ACP (n-C8:0ACP) => 3-Oxodecanoyl-[acyl-carrier protein] + acyl carrier protein + CO2 | cytosol | 2.3.1.41 | ERR1204056.contigs.RAST.CDS.987 and (ERR1204056.contigs.RAST.CDS.2204 or ERR1204056.contigs.RAST.CDS.3689 or ERR1204056.contigs.RAST.CDS.218 or ERR1204056.contigs.RAST.CDS.220) | -
3OAR100: 3-oxoacyl-[acyl-carrier-protein] reductase (n-C10:0) | 3-Oxodecanoyl-[acyl-carrier protein] + H+ + NADPH <=> (R)-3-Hydroxydecanoyl-[acyl-carrier protein] + NADP+ | cytosol | 1.1.1.100 | ERR1204056.contigs.RAST.CDS.186 or ERR1204056.contigs.RAST.CDS.3740 or ERR1204056.contigs.RAST.CDS.219 | -
3HAD100: 3-hydroxyacyl-[acyl-carrier-protein] dehydratase (n-C10:0) | (R)-3-Hydroxydecanoyl-[acyl-carrier protein] => H2O + trans-Dec-2-enoyl-[acyl-carrier protein] | cytosol | 4.2.1.59 | - | -
EAR100x: enoyl-[acyl-carrier-protein] reductase (NADH) (n-C10:0) | H+ + NADH + trans-Dec-2-enoyl-[acyl-carrier protein] => Decanoyl-ACP (n-C10:0ACP) + NAD+ | cytosol | 1.3.1.9 | ERR1204056.contigs.RAST.CDS.2644 | -
3OAS120: 3-oxoacyl-[acyl-carrier-protein] synthase (n-C12:0) | Decanoyl-ACP (n-C10:0ACP) + H+ + Malonyl-[acyl-carrier protein] => 3-Oxododecanoyl-[acyl-carrier protein] + acyl carrier protein + CO2 | cytosol | 2.3.1.41 | ERR1204056.contigs.RAST.CDS.987 and (ERR1204056.contigs.RAST.CDS.3689 or ERR1204056.contigs.RAST.CDS.2204 or ERR1204056.contigs.RAST.CDS.218 or ERR1204056.contigs.RAST.CDS.220) | -
3OAR120: 3-oxoacyl-[acyl-carrier-protein] reductase (n-C12:0) | 3-Oxododecanoyl-[acyl-carrier protein] + H+ + NADPH <=> (R)-3-Hydroxydodecanoyl-[acyl-carrier protein] + NADP+ | cytosol | 1.1.1.100 | ERR1204056.contigs.RAST.CDS.186 or ERR1204056.contigs.RAST.CDS.3740 or ERR1204056.contigs.RAST.CDS.219 | -
3HAD120: 3-hydroxyacyl-[acyl-carrier-protein] dehydratase (n-C12:0) | (R)-3-Hydroxydodecanoyl-[acyl-carrier protein] => H2O + trans-Dodec-2-enoyl-[acyl-carrier protein] | cytosol | 4.2.1.59 | - | -
EAR120x: enoyl-[acyl-carrier-protein] reductase (NADH) (n-C12:0) | H+ + NADH + trans-Dodec-2-enoyl-[acyl-carrier protein] => Dodecanoyl-ACP (n-C12:0ACP) + NAD+ | cytosol | 1.3.1.9 | ERR1204056.contigs.RAST.CDS.2644 | -
3OAS10M12: 10-methyl-dodecanoyl-ACPmalonyl-[acyl-carrier-protein] C-acyltransferase (decarboxylating) | 10-methyl-dodecanoyl-ACP + H+ + Malonyl-[acyl-carrier protein] => 12-methyl-3-oxo-tetra-decanoyl-ACP + acyl carrier protein + CO2 | cytosol | 2.3.1.41 | ERR1204056.contigs.RAST.CDS.987 and (ERR1204056.contigs.RAST.CDS.220 or ERR1204056.contigs.RAST.CDS.218 or ERR1204056.contigs.RAST.CDS.3689 or ERR1204056.contigs.RAST.CDS.2204) | -
3OAR12M14: 12-methyl-3-oxo-tetra-decanoyl-ACPNADP+ oxidoreductase | 12-methyl-3-oxo-tetra-decanoyl-ACP + H+ + NADPH <=> 12-methyl-3-hydroxy-tetra-decanoyl-ACP + NADP+ | cytosol | 1.1.1.100 | ERR1204056.contigs.RAST.CDS.219 or ERR1204056.contigs.RAST.CDS.3740 or ERR1204056.contigs.RAST.CDS.186 | -
3HAD12M14: 12-methyl-3-hydroxy-tetra-decanoyl-ACP hydro-lyase | 12-methyl-3-hydroxy-tetra-decanoyl-ACP => 12-methyl-trans-tetra-dec-2-enoyl-ACP + H2O | cytosol | 4.2.1.59 | - | -
EAR12M14x: 12-methyl-trans-tetra-dec-2-enoyl-ACPNAD+ oxidoreductase (A-specific) | 12-methyl-trans-tetra-dec-2-enoyl-ACP + H+ + NADH => 12-methyl-tetra-decanoyl-ACP + NAD+ | cytosol | 1.3.1.9 | ERR1204056.contigs.RAST.CDS.2644 | -
3OAS12M14: 12-methyl-tetra-decanoyl-ACPmalonyl-[acyl-carrier-protein] C-acyltransferase (decarboxylating) | 12-methyl-tetra-decanoyl-ACP + H+ + Malonyl-[acyl-carrier protein] => 14-methyl-3-oxo-hexa-decanoyl-ACP + acyl carrier protein + CO2 | cytosol | 2.3.1.41 | (ERR1204056.contigs.RAST.CDS.218 or ERR1204056.contigs.RAST.CDS.220 or ERR1204056.contigs.RAST.CDS.2204 or ERR1204056.contigs.RAST.CDS.3689) and ERR1204056.contigs.RAST.CDS.987 | -
3OAR14M16: 14-methyl-3-oxo-hexa-decanoyl-ACPNADP+ oxidoreductase | 14-methyl-3-oxo-hexa-decanoyl-ACP + H+ + NADPH <=> 14-methyl-3-hydroxy-hexa-decanoyl-ACP + NADP+ | cytosol | 1.1.1.100 | ERR1204056.contigs.RAST.CDS.186 or ERR1204056.contigs.RAST.CDS.219 or ERR1204056.contigs.RAST.CDS.3740 | -
3HAD14M16: 14-methyl-3-hydroxy-hexa-decanoyl-ACP hydro-lyase | 14-methyl-3-hydroxy-hexa-decanoyl-ACP => 14-methyl-trans-hexa-dec-2-enoyl-ACP + H2O | cytosol | 4.2.1.59 | - | -
EAR14M16x: 14-methyl-trans-hexa-dec-2-enoyl-ACPNAD+ oxidoreductase (A-specific) | 14-methyl-trans-hexa-dec-2-enoyl-ACP + H+ + NADH => 14-methyl-hexa-decanoyl-ACP + NAD+ | cytosol | 1.3.1.9 | ERR1204056.contigs.RAST.CDS.2644 | -
3OAS11M12: 11-methyl-dodecanoyl-ACPmalonyl-[acyl-carrier-protein] C-acyltransferase (decarboxylating) | 11-methyl-dodecanoyl-ACP + H+ + Malonyl-[acyl-carrier protein] => 13-methyl-3-oxo-tetra-decanoyl-ACP + acyl carrier protein + CO2 | cytosol | 2.3.1.41 | (ERR1204056.contigs.RAST.CDS.220 or ERR1204056.contigs.RAST.CDS.218 or ERR1204056.contigs.RAST.CDS.2204 or ERR1204056.contigs.RAST.CDS.3689) and ERR1204056.contigs.RAST.CDS.987 | -
3OAR13M14: 13-methyl-3-oxo-tetra-decanoyl-ACPNADP+ oxidoreductase | 13-methyl-3-oxo-tetra-decanoyl-ACP + H+ + NADPH <=> 13-methyl-3-hydroxy-tetra-decanoyl-ACP + NADP+ | cytosol | 1.1.1.100 | ERR1204056.contigs.RAST.CDS.186 or ERR1204056.contigs.RAST.CDS.3740 or ERR1204056.contigs.RAST.CDS.219 | -
3HAD13M14: 13-methyl-3-hydroxy-tetra-decanoyl-ACP hydro-lyase | 13-methyl-3-hydroxy-tetra-decanoyl-ACP => 13-methyl-trans-tetra-dec-2-enoyl-ACP + H2O | cytosol | 4.2.1.59 | - | -
EAR13M14x: 13-methyl-trans-tetra-dec-2-enoyl-ACPNAD+ oxidoreductase (A-specific) | 13-methyl-trans-tetra-dec-2-enoyl-ACP + H+ + NADH => 13-methyl-tetra-decanoyl-ACP + NAD+ | cytosol | 1.3.1.9 | ERR1204056.contigs.RAST.CDS.2644 | -
3OAS13M14: 13-methyl-tetra-decanoyl-ACPmalonyl-[acyl-carrier-protein] C-acyltransferase (decarboxylating) | 13-methyl-tetra-decanoyl-ACP + H+ + Malonyl-[acyl-carrier protein] => 15-methyl-3-oxo-hexa-decanoyl-ACP + acyl carrier protein + CO2 | cytosol | 2.3.1.41 | ERR1204056.contigs.RAST.CDS.987 and (ERR1204056.contigs.RAST.CDS.218 or ERR1204056.contigs.RAST.CDS.220 or ERR1204056.contigs.RAST.CDS.3689 or ERR1204056.contigs.RAST.CDS.2204) | -
3OAR15M16: 15-methyl-3-oxo-hexa-decanoyl-ACPNADP+ oxidoreductase | 15-methyl-3-oxo-hexa-decanoyl-ACP + H+ + NADPH <=> 15-methyl-3-hydroxy-hexa-decanoyl-ACP + NADP+ | cytosol | 1.1.1.100 | ERR1204056.contigs.RAST.CDS.3740 or ERR1204056.contigs.RAST.CDS.219 or ERR1204056.contigs.RAST.CDS.186 | -
3HAD15M16: 15-methyl-3-hydroxy-hexa-decanoyl-ACP hydro-lyase | 15-methyl-3-hydroxy-hexa-decanoyl-ACP => 15-methyl-trans-hexa-dec-2-enoyl-ACP + H2O | cytosol | 4.2.1.59 | - | -
EAR15M16x: 15-methyl-trans-hexa-dec-2-enoyl-ACPNAD+ oxidoreductase (A-specific) | 15-methyl-trans-hexa-dec-2-enoyl-ACP + H+ + NADH => 15-methyl-hexa-decanoyl-ACP + NAD+ | cytosol | 1.3.1.9 | ERR1204056.contigs.RAST.CDS.2644 | -
3OAS12M13: 12-methyl-tridecanoyl-ACPmalonyl-[acyl-carrier-protein] C-acyltransferase (decarboxylating) | 12-methyl-tridecanoyl-ACP + H+ + Malonyl-[acyl-carrier protein] => 14-methyl-3-oxo-pentadecanoyl-ACP + acyl carrier protein + CO2 | cytosol | 2.3.1.41 | (ERR1204056.contigs.RAST.CDS.3689 or ERR1204056.contigs.RAST.CDS.2204 or ERR1204056.contigs.RAST.CDS.218 or ERR1204056.contigs.RAST.CDS.220) and ERR1204056.contigs.RAST.CDS.987 | -
3OAR14M15: 14-methyl-3-oxo-pentadecanoyl-ACPNADP+ oxidoreductase | 14-methyl-3-oxo-pentadecanoyl-ACP + H+ + NADPH <=> 14-methyl-3-hydroxy-pentadecanoyl-ACP + NADP+ | cytosol | 1.1.1.100 | ERR1204056.contigs.RAST.CDS.186 or ERR1204056.contigs.RAST.CDS.3740 or ERR1204056.contigs.RAST.CDS.219 | -
3OAS2M3: 2-methylpropionyl-ACPmalonyl-[acyl-carrier-protein] C-acyltransferase (decarboxylating) | 2-methylpropionyl-ACP,isobutyryl-ACP + H+ + Malonyl-[acyl-carrier protein] => 4-methyl-3-oxo-pentanoyl-ACP + acyl carrier protein + CO2 | cytosol | 2.3.1.41 | (ERR1204056.contigs.RAST.CDS.3689 or ERR1204056.contigs.RAST.CDS.2204 or ERR1204056.contigs.RAST.CDS.220 or ERR1204056.contigs.RAST.CDS.218) and ERR1204056.contigs.RAST.CDS.987 | -
3OAR4M5: 4-methyl-3-oxo-pentanoyl-ACPNADP+ oxidoreductase | 4-methyl-3-oxo-pentanoyl-ACP + H+ + NADPH <=> 4-methyl-3-hydroxy-pentanoyl-ACP + NADP+ | cytosol | 1.1.1.100 | ERR1204056.contigs.RAST.CDS.3740 or ERR1204056.contigs.RAST.CDS.219 or ERR1204056.contigs.RAST.CDS.186 | -
3OAS3M4: 3-methylbutanoyl-ACPmalonyl-[acyl-carrier-protein] C-acyltransferase (decarboxylating) | 3-methylbutanoyl-ACP,isovaleryl-ACP + H+ + Malonyl-[acyl-carrier protein] => 5-methyl-3-oxo-hexanoyl-ACP + acyl carrier protein + CO2 | cytosol | 2.3.1.41 | ERR1204056.contigs.RAST.CDS.987 and (ERR1204056.contigs.RAST.CDS.3689 or ERR1204056.contigs.RAST.CDS.2204 or ERR1204056.contigs.RAST.CDS.218 or ERR1204056.contigs.RAST.CDS.220) | -
3OAR5M6: 5-methyl-3-oxo-hexanoyl-ACPNADP+ oxidoreductase | 5-methyl-3-oxo-hexanoyl-ACP + H+ + NADPH <=> 5-methyl-3-hydroxy-hexanoyl-ACP + NADP+ | cytosol | 1.1.1.100 | ERR1204056.contigs.RAST.CDS.3740 or ERR1204056.contigs.RAST.CDS.219 or ERR1204056.contigs.RAST.CDS.186 | -
3HAD5M6: 5-methyl-3-hydroxy-hexanoyl-ACP hydro-lyase | 5-methyl-3-hydroxy-hexanoyl-ACP => 5-methyl-trans-hex-2-enoyl-ACP + H2O | cytosol | 4.2.1.59 | - | -
EAR5M6x: 5-methyl-trans-hex-2-enoyl-ACPNAD+ oxidoreductase (A-specific) | 5-methyl-trans-hex-2-enoyl-ACP + H+ + NADH => 5-methyl-hexanoyl-ACP + NAD+ | cytosol | 1.3.1.9 | ERR1204056.contigs.RAST.CDS.2644 | -
3OAS5M6: 5-methyl-hexanoyl-ACPmalonyl-[acyl-carrier-protein] C-acyltransferase (decarboxylating) | 5-methyl-hexanoyl-ACP + H+ + Malonyl-[acyl-carrier protein] => 7-methyl-3-oxo-octanoyl-ACP + acyl carrier protein + CO2 | cytosol | 2.3.1.41 | (ERR1204056.contigs.RAST.CDS.218 or ERR1204056.contigs.RAST.CDS.220 or ERR1204056.contigs.RAST.CDS.3689 or ERR1204056.contigs.RAST.CDS.2204) and ERR1204056.contigs.RAST.CDS.987 | -
3OAR7M8: 7-methyl-3-oxo-octanoyl-ACPNADP+ oxidoreductase | 7-methyl-3-oxo-octanoyl-ACP + H+ + NADPH <=> 7-methyl-3-hydroxy-octanoyl-ACP + NADP+ | cytosol | 1.1.1.100 | ERR1204056.contigs.RAST.CDS.186 or ERR1204056.contigs.RAST.CDS.3740 or ERR1204056.contigs.RAST.CDS.219 | -
3HAD7M8: 7-methyl-3-hydroxy-octanoyl-ACP hydro-lyase | 7-methyl-3-hydroxy-octanoyl-ACP => 7-methyl-trans-oct-2-enoyl-ACP + H2O | cytosol | 4.2.1.59 | - | -
EAR7M8x: 7-methyl-trans-oct-2-enoyl-ACPNAD+ oxidoreductase (A-specific) | 7-methyl-trans-oct-2-enoyl-ACP + H+ + NADH => 7-methyl-octanoyl-ACP + NAD+ | cytosol | 1.3.1.9 | ERR1204056.contigs.RAST.CDS.2644 | -
3OAS7M8: 7-methyl-octanoyl-ACPmalonyl-[acyl-carrier-protein] C-acyltransferase (decarboxylating) | 7-methyl-octanoyl-ACP + H+ + Malonyl-[acyl-carrier protein] => 9-methyl-3-oxo-decanoyl-ACP + acyl carrier protein + CO2 | cytosol | 2.3.1.41 | ERR1204056.contigs.RAST.CDS.987 and (ERR1204056.contigs.RAST.CDS.218 or ERR1204056.contigs.RAST.CDS.220 or ERR1204056.contigs.RAST.CDS.3689 or ERR1204056.contigs.RAST.CDS.2204) | -
3OAR9M10: 9-methyl-3-oxo-decanoyl-ACPNADP+ oxidoreductase | 9-methyl-3-oxo-decanoyl-ACP + H+ + NADPH <=> 9-methyl-3-hydroxy-decanoyl-ACP + NADP+ | cytosol | 1.1.1.100 | ERR1204056.contigs.RAST.CDS.186 or ERR1204056.contigs.RAST.CDS.3740 or ERR1204056.contigs.RAST.CDS.219 | -
3HAD9M10: 9-methyl-3-hydroxy-decanoyl-ACP hydro-lyase | 9-methyl-3-hydroxy-decanoyl-ACP => 9-methyl-trans-dec-2-enoyl-ACP + H2O | cytosol | 4.2.1.59 | - | -
EAR9M10x: 9-methyl-trans-dec-2-enoyl-ACPNAD+ oxidoreductase (A-specific) | 9-methyl-trans-dec-2-enoyl-ACP + H+ + NADH => 9-methyl-decanoyl-ACP + NAD+ | cytosol | 1.3.1.9 | ERR1204056.contigs.RAST.CDS.2644 | -
3OAS9M10: 9-methyl-decanoyl-ACPmalonyl-[acyl-carrier-protein] C-acyltransferase (decarboxylating) | 9-methyl-decanoyl-ACP + H+ + Malonyl-[acyl-carrier protein] => 11-methyl-3-oxo-dodecanoyl-ACP + acyl carrier protein + CO2 | cytosol | 2.3.1.41 | (ERR1204056.contigs.RAST.CDS.3689 or ERR1204056.contigs.RAST.CDS.2204 or ERR1204056.contigs.RAST.CDS.220 or ERR1204056.contigs.RAST.CDS.218) and ERR1204056.contigs.RAST.CDS.987 | -
3OAR11M12: 11-methyl-3-oxo-dodecanoyl-ACPNADP+ oxidoreductase | 11-methyl-3-oxo-dodecanoyl-ACP + H+ + NADPH <=> 11-methyl-3-hydroxy-dodecanoyl-ACP + NADP+ | cytosol | 1.1.1.100 | ERR1204056.contigs.RAST.CDS.186 or ERR1204056.contigs.RAST.CDS.3740 or ERR1204056.contigs.RAST.CDS.219 | -
3HAD11M12: 11-methyl-3-hydroxy-dodecanoyl-ACP hydro-lyase | 11-methyl-3-hydroxy-dodecanoyl-ACP => 11-methyl-trans-dodec-2-enoyl-ACP + H2O | cytosol | 4.2.1.59 | - | -
EAR11M12x: 11-methyl-trans-dodec-2-enoyl-ACPNAD+ oxidoreductase (A-specific) | 11-methyl-trans-dodec-2-enoyl-ACP + H+ + NADH => 11-methyl-dodecanoyl-ACP + NAD+ | cytosol | 1.3.1.9 | ERR1204056.contigs.RAST.CDS.2644 | -
3OAS4M3O6: 4-methyl-3-oxo-hexanoyl-ACPmalonyl-[acyl-carrier-protein] C-acyltransferase (decarboxylating) | 2-methylbutanoyl-ACP,2-methylbutyryl-ACP + H+ + Malonyl-[acyl-carrier protein] => 4-methyl-3-oxo-hexanoyl-ACP + acyl carrier protein + CO2 | cytosol | 2.3.1.41 | (ERR1204056.contigs.RAST.CDS.3689 or ERR1204056.contigs.RAST.CDS.2204 or ERR1204056.contigs.RAST.CDS.220 or ERR1204056.contigs.RAST.CDS.218) and ERR1204056.contigs.RAST.CDS.987 | -
3OAR4M6: 4-methyl-3-oxo-hexanoyl-ACPNADP+ oxidoreductase | 4-methyl-3-oxo-hexanoyl-ACP + H+ + NADPH <=> 4-methyl-3-hydroxy-hexanoyl-ACP + NADP+ | cytosol | 1.1.1.100 | ERR1204056.contigs.RAST.CDS.219 or ERR1204056.contigs.RAST.CDS.3740 or ERR1204056.contigs.RAST.CDS.186 | -
3HAD4M6: 4-methyl-3-hydroxy-hexanoyl-ACP hydro-lyase | 4-methyl-3-hydroxy-hexanoyl-ACP => 4-methyl-trans-hex-2-enoyl-ACP + H2O | cytosol | 4.2.1.59 | - | -
EAR4M6x: 4-methyl-trans-hex-2-enoyl-ACPNAD+ oxidoreductase (A-specific) | 4-methyl-trans-hex-2-enoyl-ACP + H+ + NADH => 4-methyl-hexanoyl-ACP + NAD+ | cytosol | 1.3.1.9 | ERR1204056.contigs.RAST.CDS.2644 | -
3OAS4M6: 4-methyl-hexanoyl-ACPmalonyl-[acyl-carrier-protein] C-acyltransferase (decarboxylating) | 4-methyl-hexanoyl-ACP + H+ + Malonyl-[acyl-carrier protein] => 6-methyl-3-oxo-octanoyl-ACP + acyl carrier protein + CO2 | cytosol | 2.3.1.41 | ERR1204056.contigs.RAST.CDS.987 and (ERR1204056.contigs.RAST.CDS.220 or ERR1204056.contigs.RAST.CDS.218 or ERR1204056.contigs.RAST.CDS.3689 or ERR1204056.contigs.RAST.CDS.2204) | -
3OAR6M8: 6-methyl-3-oxo-octanoyl-ACPNADP+ oxidoreductase | 6-methyl-3-oxo-octanoyl-ACP + H+ + NADPH <=> 6-methyl-3-hydroxy-octanoyl-ACP + NADP+ | cytosol | 1.1.1.100 | ERR1204056.contigs.RAST.CDS.219 or ERR1204056.contigs.RAST.CDS.3740 or ERR1204056.contigs.RAST.CDS.186 | -
3HAD6M8: 6-methyl-3-hydroxy-octanoyl-ACP hydro-lyase | 6-methyl-3-hydroxy-octanoyl-ACP => 6-methyl-trans-oct-2-enoyl-ACP + H2O | cytosol | 4.2.1.59 | - | -
EAR6M8x: 6-methyl-trans-oct-2-enoyl-ACPNAD+ oxidoreductase (A-specific) | 6-methyl-trans-oct-2-enoyl-ACP + H+ + NADH => 6-methyl-octanoyl-ACP + NAD+ | cytosol | 1.3.1.9 | ERR1204056.contigs.RAST.CDS.2644 | -
3OAS6M8: 6-methyl-octanoyl-ACPmalonyl-[acyl-carrier-protein] C-acyltransferase (decarboxylating) | 6-methyl-octanoyl-ACP + H+ + Malonyl-[acyl-carrier protein] => 8-methyl-3-oxo-decanoyl-ACP + acyl carrier protein + CO2 | cytosol | 2.3.1.41 | (ERR1204056.contigs.RAST.CDS.218 or ERR1204056.contigs.RAST.CDS.220 or ERR1204056.contigs.RAST.CDS.3689 or ERR1204056.contigs.RAST.CDS.2204) and ERR1204056.contigs.RAST.CDS.987 | -
3OAR8M10: 8-methyl-3-oxo-decanoyl-ACPNADP+ oxidoreductase | 8-methyl-3-oxo-decanoyl-ACP + H+ + NADPH <=> 8-methyl-3-hydroxy-decanoyl-ACP + NADP+ | cytosol | 1.1.1.100 | ERR1204056.contigs.RAST.CDS.219 or ERR1204056.contigs.RAST.CDS.3740 or ERR1204056.contigs.RAST.CDS.186 | -
3HAD8M10: 8-methyl-3-hydroxy-decanoyl-ACP hydro-lyase | 8-methyl-3-hydroxy-decanoyl-ACP => 8-methyl-trans-dec-2-enoyl-ACP + H2O | cytosol | 4.2.1.59 | - | -
EAR8M10x: 8-methyl-trans-dec-2-enoyl-ACPNAD+ oxidoreductase (A-specific) | 8-methyl-trans-dec-2-enoyl-ACP + H+ + NADH => 8-methyl-decanoyl-ACP + NAD+ | cytosol | 1.3.1.9 | ERR1204056.contigs.RAST.CDS.2644 | -
3OAS8M10: 8-methyl-decanoyl-ACPmalonyl-[acyl-carrier-protein] C-acyltransferase (decarboxylating) | 8-methyl-decanoyl-ACP + H+ + Malonyl-[acyl-carrier protein] => 10-methyl-3-oxo-dodecanoyl-ACP + acyl carrier protein + CO2 | cytosol | 2.3.1.41 | (ERR1204056.contigs.RAST.CDS.220 or ERR1204056.contigs.RAST.CDS.218 or ERR1204056.contigs.RAST.CDS.3689 or ERR1204056.contigs.RAST.CDS.2204) and ERR1204056.contigs.RAST.CDS.987 | -
3OAR10M12: 10-methyl-3-oxo-dodecanoyl-ACPNADP+ oxidoreductase | 10-methyl-3-oxo-dodecanoyl-ACP + H+ + NADPH <=> 10-methyl-3-hydroxy-dodecanoyl-ACP + NADP+ | cytosol | 1.1.1.100 | ERR1204056.contigs.RAST.CDS.219 or ERR1204056.contigs.RAST.CDS.3740 or ERR1204056.contigs.RAST.CDS.186 | -
3HAD10M12: 10-methyl-3-hydroxy-dodecanoyl-ACP hydro-lyase | 10-methyl-3-hydroxy-dodecanoyl-ACP => 10-methyl-trans-dodec-2-enoyl-ACP + H2O | cytosol | 4.2.1.59 | - | -
EAR10M12x: 10-methyl-trans-dodec-2-enoyl-ACPNAD+ oxidoreductase (A-specific) | 10-methyl-trans-dodec-2-enoyl-ACP + H+ + NADH => 10-methyl-dodecanoyl-ACP + NAD+ | cytosol | 1.3.1.9 | ERR1204056.contigs.RAST.CDS.2644 | -
3OAS4M5: 4-methyl-pentanoyl-ACPmalonyl-[acyl-carrier-protein] C-acyltransferase (decarboxylating) | 4-methyl-pentanoyl-ACP + H+ + Malonyl-[acyl-carrier protein] => 6-methyl-3-oxo-heptanoyl-ACP + acyl carrier protein + CO2 | cytosol | 2.3.1.41 | (ERR1204056.contigs.RAST.CDS.2204 or ERR1204056.contigs.RAST.CDS.3689 or ERR1204056.contigs.RAST.CDS.220 or ERR1204056.contigs.RAST.CDS.218) and ERR1204056.contigs.RAST.CDS.987 | -
3OAR6M7: 6-methyl-3-oxo-heptanoyl-ACPNADP+ oxidoreductase | 6-methyl-3-oxo-heptanoyl-ACP + H+ + NADPH <=> 6-methyl-3-hydroxy-heptanoyl-ACP + NADP+ | cytosol | 1.1.1.100 | ERR1204056.contigs.RAST.CDS.186 or ERR1204056.contigs.RAST.CDS.219 or ERR1204056.contigs.RAST.CDS.3740 | -
3OAS60: 3-oxoacyl-[acyl-carrier-protein] synthase (n-C6:0) | Butyryl-ACP (n-C4:0ACP) + H+ + Malonyl-[acyl-carrier protein] => 3-Oxohexanoyl-[acyl-carrier protein] + acyl carrier protein + CO2 | cytosol | 2.3.1.41 | ERR1204056.contigs.RAST.CDS.987 and (ERR1204056.contigs.RAST.CDS.218 or ERR1204056.contigs.RAST.CDS.220 or ERR1204056.contigs.RAST.CDS.3689 or ERR1204056.contigs.RAST.CDS.2204) | -
3OAR60: 3-oxoacyl-[acyl-carrier-protein] reductase (n-C6:0) | 3-Oxohexanoyl-[acyl-carrier protein] + H+ + NADPH <=> (R)-3-Hydroxyhexanoyl-[acyl-carrier protein] + NADP+ | cytosol | 1.1.1.100 | ERR1204056.contigs.RAST.CDS.186 or ERR1204056.contigs.RAST.CDS.3740 or ERR1204056.contigs.RAST.CDS.219 | -
3HAD60: 3-hydroxyacyl-[acyl-carrier-protein] dehydratase (n-C6:0) | (R)-3-Hydroxyhexanoyl-[acyl-carrier protein] => H2O + trans-Hex-2-enoyl-[acyl-carrier protein] | cytosol | 4.2.1.59 | - | -
EAR60x: enoyl-[acyl-carrier-protein] reductase (NADH) (n-C6:0) | H+ + NADH + trans-Hex-2-enoyl-[acyl-carrier protein] => Hexanoyl-ACP (n-C6:0ACP) + NAD+ | cytosol | 1.3.1.9 | ERR1204056.contigs.RAST.CDS.2644 | -
3OAS80: 3-oxoacyl-[acyl-carrier-protein] synthase (n-C8:0) | H+ + Hexanoyl-ACP (n-C6:0ACP) + Malonyl-[acyl-carrier protein] => 3-Oxooctanoyl-[acyl-carrier protein] + acyl carrier protein + CO2 | cytosol | 2.3.1.41 | ERR1204056.contigs.RAST.CDS.987 and (ERR1204056.contigs.RAST.CDS.218 or ERR1204056.contigs.RAST.CDS.220 or ERR1204056.contigs.RAST.CDS.3689 or ERR1204056.contigs.RAST.CDS.2204) | -
3OAR80: 3-oxoacyl-[acyl-carrier-protein] reductase (n-C8:0) | 3-Oxooctanoyl-[acyl-carrier protein] + H+ + NADPH <=> (R)-3-Hydroxyoctanoyl-[acyl-carrier protein] + NADP+ | cytosol | 1.1.1.100 | ERR1204056.contigs.RAST.CDS.186 or ERR1204056.contigs.RAST.CDS.3740 or ERR1204056.contigs.RAST.CDS.219 | -
3HAD80: 3-hydroxyacyl-[acyl-carrier-protein] dehydratase (n-C8:0) | (R)-3-Hydroxyoctanoyl-[acyl-carrier protein] => H2O + trans-Oct-2-enoyl-[acyl-carrier protein] | cytosol | 4.2.1.59 | - | -
EAR80x: enoyl-[acyl-carrier-protein] reductase (NADH) (n-C8:0) | H+ + NADH + trans-Oct-2-enoyl-[acyl-carrier protein] => NAD+ + Octanoyl-ACP (n-C8:0ACP) | cytosol | 1.3.1.9 | ERR1204056.contigs.RAST.CDS.2644 | -
3OAS6M7: 6-methyl-heptanoyl-ACPmalonyl-[acyl-carrier-protein] C-acyltransferase (decarboxylating) | 6-methyl-heptanoyl-ACP + H+ + Malonyl-[acyl-carrier protein] => 8-methyl-3-oxo-nonanoyl-ACP + acyl carrier protein + CO2 | cytosol | 2.3.1.41 | ERR1204056.contigs.RAST.CDS.987 and (ERR1204056.contigs.RAST.CDS.3689 or ERR1204056.contigs.RAST.CDS.2204 or ERR1204056.contigs.RAST.CDS.218 or ERR1204056.contigs.RAST.CDS.220) | -
3OAR8M9: 8-methyl-3-oxo-nonanoyl-ACPNADP+ oxidoreductase | 8-methyl-3-oxo-nonanoyl-ACP + H+ + NADPH <=> 8-methyl-3-hydroxy-nonanoyl-ACP + NADP+ | cytosol | 1.1.1.100 | ERR1204056.contigs.RAST.CDS.186 or ERR1204056.contigs.RAST.CDS.3740 or ERR1204056.contigs.RAST.CDS.219 | -
3OAS8M9: 8-methyl-nonanoyl-ACPmalonyl-[acyl-carrier-protein] C-acyltransferase (decarboxylating) | 8-methyl-nonanoyl-ACP + H+ + Malonyl-[acyl-carrier protein] => 10-methyl-3-oxo-undecanoyl-ACP + acyl carrier protein + CO2 | cytosol | 2.3.1.41 | ERR1204056.contigs.RAST.CDS.987 and (ERR1204056.contigs.RAST.CDS.218 or ERR1204056.contigs.RAST.CDS.220 or ERR1204056.contigs.RAST.CDS.2204 or ERR1204056.contigs.RAST.CDS.3689) | -
3OAR10M11: 10-methyl-3-oxo-undecanoyl-ACPNADP+ oxidoreductase | 10-methyl-3-oxo-undecanoyl-ACP + H+ + NADPH <=> 10-methyl-3-hydroxy-undecanoyl-ACP + NADP+ | cytosol | 1.1.1.100 | ERR1204056.contigs.RAST.CDS.186 or ERR1204056.contigs.RAST.CDS.3740 or ERR1204056.contigs.RAST.CDS.219 | -
KAS14: beta-ketoacyl-ACP synthase | Acetyl-ACP + H+ + Malonyl-[acyl-carrier protein] => acyl carrier protein + Acetoacetyl-ACP + CO2 | cytosol | 2.3.1.41 | ERR1204056.contigs.RAST.CDS.987 and (ERR1204056.contigs.RAST.CDS.218 or ERR1204056.contigs.RAST.CDS.220 or ERR1204056.contigs.RAST.CDS.2204 or ERR1204056.contigs.RAST.CDS.3689) | -
3OAR40: 3-oxoacyl-[acyl-carrier-protein] reductase (n-C4:0) | Acetoacetyl-ACP + H+ + NADPH <=> (3R)-3-Hydroxyacyl-[acyl-carrier protein] + NADP+ | cytosol | 1.1.1.100 | ERR1204056.contigs.RAST.CDS.3740 or ERR1204056.contigs.RAST.CDS.219 or ERR1204056.contigs.RAST.CDS.186 | -
3HAD40: 3-hydroxyacyl-[acyl-carrier-protein] dehydratase (n-C4:0) | (3R)-3-Hydroxyacyl-[acyl-carrier protein] => But-2-enoyl-[acyl-carrier protein] + H2O | cytosol | 4.2.1.59 | - | -
EAR40x: enoyl-[acyl-carrier-protein] reductase (NADH) (n-C4:0) | But-2-enoyl-[acyl-carrier protein] + H+ + NADH => Butyryl-ACP (n-C4:0ACP) + NAD+ | cytosol | 1.3.1.9 | ERR1204056.contigs.RAST.CDS.2644 | -
EAR12M13x: 12-methyl-trans-tridec-2-enoyl-ACPNAD+ oxidoreductase (A-specific) | 12-methyl-trans-tridec-2-enoyl-ACP + H+ + NADH => 12-methyl-tridecanoyl-ACP + NAD+ | cytosol | 1.3.1.9 | ERR1204056.contigs.RAST.CDS.2644 | -
EAR14M15x: 14-methyl-trans-pentadec-2-enoyl-ACPNAD+ oxidoreductase (A-specific) | 14-methyl-trans-pentadec-2-enoyl-ACP + H+ + NADH => 14-methyl-pentadecanoyl-ACP + NAD+ | cytosol | 1.3.1.9 | ERR1204056.contigs.RAST.CDS.2644 | -
EAR4M5x: 4-methyl-trans-pent-2-enoyl-ACPNAD+ oxidoreductase (A-specific) | 4-methyl-trans-pent-2-enoyl-ACP + H+ + NADH => 4-methyl-pentanoyl-ACP + NAD+ | cytosol | 1.3.1.9 | ERR1204056.contigs.RAST.CDS.2644 | -
EAR6M7x: 6-methyl-trans-hept-2-enoyl-ACPNAD+ oxidoreductase (A-specific) | 6-methyl-trans-hept-2-enoyl-ACP + H+ + NADH => 6-methyl-heptanoyl-ACP + NAD+ | cytosol | 1.3.1.9 | ERR1204056.contigs.RAST.CDS.2644 | -
EAR8M9x: 8-methyl-trans-non-2-enoyl-ACPNAD+ oxidoreductase (A-specific) | 8-methyl-trans-non-2-enoyl-ACP + H+ + NADH => 8-methyl-nonanoyl-ACP + NAD+ | cytosol | 1.3.1.9 | ERR1204056.contigs.RAST.CDS.2644 | -
FACOAL140i: Fatty-Acid- Coenzyme A Ligase (Tetradecanoate) | ATP + CoA + tetradecanoate (n-C14:0) => AMP + Diphosphate + Tetradecanoyl-CoA (n-C14:0CoA) | cytosol | 6.2.1.3 | ERR1204056.contigs.RAST.CDS.656 or ERR1204056.contigs.RAST.CDS.1754 or ERR1204056.contigs.RAST.CDS.4073 or ERR1204056.contigs.RAST.CDS.844 or ERR1204056.contigs.RAST.CDS.3372 | -
FACOAL160i: C160 Fatty Acid Activation | ATP + CoA + Hexadecanoate (n-C16:0) => AMP + Palmitoyl-CoA (n-C16:0CoA) + Diphosphate | cytosol | 6.2.1.3 | ERR1204056.contigs.RAST.CDS.3372 or ERR1204056.contigs.RAST.CDS.844 or ERR1204056.contigs.RAST.CDS.4073 or ERR1204056.contigs.RAST.CDS.1754 or ERR1204056.contigs.RAST.CDS.656 | -
FACOAL161: Fatty-Acid- Coenzyme A Ligase (Hexadecenoate) | ATP + CoA + Hexadecenoate (n-C16:1) <=> AMP + Hexadecenoyl-CoA (n-C16:1CoA) + Diphosphate | cytosol | - | ERR1204056.contigs.RAST.CDS.3372 or ERR1204056.contigs.RAST.CDS.656 or ERR1204056.contigs.RAST.CDS.4073 or ERR1204056.contigs.RAST.CDS.844 or ERR1204056.contigs.RAST.CDS.1754 | -
FACOAL180i: C180 Fatty Acid Activation | ATP + CoA + octadecanoate (n-C18:0) => AMP + Diphosphate + Stearoyl-CoA (n-C18:0CoA) | cytosol | 6.2.1.3 | ERR1204056.contigs.RAST.CDS.1754 or ERR1204056.contigs.RAST.CDS.844 or ERR1204056.contigs.RAST.CDS.4073 or ERR1204056.contigs.RAST.CDS.656 or ERR1204056.contigs.RAST.CDS.3372 | -
FACOAL181i: C181 Fatty Acid Activation | ATP + CoA + octadecenoate (n-C18:1) => AMP + Octadecenoyl-CoA (n-C18:1CoA) + Diphosphate | cytosol | 6.2.1.3 | ERR1204056.contigs.RAST.CDS.844 or ERR1204056.contigs.RAST.CDS.4073 or ERR1204056.contigs.RAST.CDS.1754 or ERR1204056.contigs.RAST.CDS.656 or ERR1204056.contigs.RAST.CDS.3372 | -
FACOALAI15: fatty-acid--CoA ligase (ANTEISO15) | ATP + CoA + Fatty acid (Anteiso-C15:0) <=> fa4coa,Anteiso-C15:0 CoA Anteisopentadecanoyl-CoA + AMP + Diphosphate | cytosol | 6.2.1.3 | ERR1204056.contigs.RAST.CDS.656 or ERR1204056.contigs.RAST.CDS.844 or ERR1204056.contigs.RAST.CDS.4073 or ERR1204056.contigs.RAST.CDS.1754 or ERR1204056.contigs.RAST.CDS.3372 | -
FACOALAI17: fatty-acid--CoA ligase (ANTEISO17) | ATP + CoA + Fatty acid (Anteiso-C17:0) <=> fa12coa,Anteiso-C17:0 CoA Anteisoheptadecanoyl-CoA + AMP + Diphosphate | cytosol | 6.2.1.3 | ERR1204056.contigs.RAST.CDS.1754 or ERR1204056.contigs.RAST.CDS.844 or ERR1204056.contigs.RAST.CDS.4073 or ERR1204056.contigs.RAST.CDS.656 or ERR1204056.contigs.RAST.CDS.3372 | -
FACOALI14: fatty-acid--CoA ligase (ISO14) | ATP + CoA + Fatty acid (Iso-C14:0) <=> AMP + fa1coa,Iso-C14:0 CoA Isotetradecanoyl-CoA + Diphosphate | cytosol | 6.2.1.3 | ERR1204056.contigs.RAST.CDS.3372 or ERR1204056.contigs.RAST.CDS.1754 or ERR1204056.contigs.RAST.CDS.4073 or ERR1204056.contigs.RAST.CDS.844 or ERR1204056.contigs.RAST.CDS.656 | -
FACOALI15: fatty-acid--CoA ligase (ISO15) | ATP + CoA + Fatty acid (Iso-C15:0) <=> AMP + fa3coa,Iso-C15:0 CoA Isopentadecanoyl-CoA + Diphosphate | cytosol | 6.2.1.3 | ERR1204056.contigs.RAST.CDS.656 or ERR1204056.contigs.RAST.CDS.1754 or ERR1204056.contigs.RAST.CDS.844 or ERR1204056.contigs.RAST.CDS.4073 or ERR1204056.contigs.RAST.CDS.3372 | -
FACOALI16: fatty-acid--CoA ligase (ISO16) | ATP + CoA + Fatty acid (iso-C16:0) <=> AMP + fa6coa,Iso-C16:0 CoA Isohexadecanoyl-CoA + Diphosphate | cytosol | 6.2.1.3 | ERR1204056.contigs.RAST.CDS.3372 or ERR1204056.contigs.RAST.CDS.1754 or ERR1204056.contigs.RAST.CDS.4073 or ERR1204056.contigs.RAST.CDS.844 or ERR1204056.contigs.RAST.CDS.656 | -
FACOALI17: fatty-acid--CoA ligase (ISO17) | ATP + CoA + Fatty acid (Iso-C17:0) <=> AMP + fa11coa, Iso-C17:0 CoA Isoheptadecanoyl-CoA + Diphosphate | cytosol | 6.2.1.3 | ERR1204056.contigs.RAST.CDS.3372 or ERR1204056.contigs.RAST.CDS.4073 or ERR1204056.contigs.RAST.CDS.844 or ERR1204056.contigs.RAST.CDS.1754 or ERR1204056.contigs.RAST.CDS.656 | -

Genes: ERR1204056.contigs.RAST.CDS.186, ERR1204056.contigs.RAST.CDS.3740, ERR1204056.contigs.RAST.CDS.219, ERR1204056.contigs.RAST.CDS.987, ERR1204056.contigs.RAST.CDS.2204, ERR1204056.contigs.RAST.CDS.3689, ERR1204056.contigs.RAST.CDS.218, ERR1204056.contigs.RAST.CDS.220, ERR1204056.contigs.RAST.CDS.2644, ERR1204056.contigs.RAST.CDS.656, ERR1204056.contigs.RAST.CDS.1754, ERR1204056.contigs.RAST.CDS.4073, ERR1204056.contigs.RAST.CDS.844, ERR1204056.contigs.RAST.CDS.3372